GDP-L-fucose biosynthesis via de novo pathway in Kribbella steppae

Class: Nucleotide-sugar biosynthesis. Proteins placed by automatic annotation (unreviewed entries).

Sub-pathway: GDP-L-fucose from GDP-alpha-D-mannose
Step 2 of 2: GDP-L-fucose synthase (EC 1.1.1.271). Genes: fcl (EV652_101224, A0A4R2HV94)
  GDP-beta-L-fucose + NADP(+) = GDP-4-dehydro-alpha-D-rhamnose + NADPH + H(+) [RHEA:18885]
